Phosphatidylethanolamine biosynthesis in Saprospira grandis str. Lewin

Class: Phospholipid metabolism. Proteins placed by automatic annotation (unreviewed entries).

Sub-pathway: phosphatidylethanolamine from CDP-diacylglycerol
Step 2 of 2: phosphatidylserine decarboxylase (EC 4.1.1.65). Genes: psd (SGRA_3181, H6L0V3)
  a 1,2-diacyl-sn-glycero-3-phospho-L-serine + H(+) = a 1,2-diacyl-sn-glycero-3-phosphoethanolamine + CO2 [RHEA:20828]
